Dimethylallyl diphosphate biosynthesis in Pseudomonas laurylsulfativorans

Class: Isoprenoid biosynthesis. Proteins placed by automatic annotation (unreviewed entries).

Sub-pathway: dimethylallyl diphosphate from (2E)-4-hydroxy-3-methylbutenyl diphosphate
Step 1 of 1: 4-hydroxy-3-methylbut-2-enyl diphosphate reductase (EC 1.17.7.4). Genes: ispH (B0D71_20610, A0A2S3VKJ3)
  isopentenyl diphosphate + 2 oxidized [2Fe-2S]-[ferredoxin] + H2O = (2E)-4-hydroxy-3-methylbut-2-enyl diphosphate + 2 reduced [2Fe-2S]-[ferredoxin] + 2 H(+) [RHEA:24488]
  dimethylallyl diphosphate + 2 oxidized [2Fe-2S]-[ferredoxin] + H2O = (2E)-4-hydroxy-3-methylbut-2-enyl diphosphate + 2 reduced [2Fe-2S]-[ferredoxin] + 2 H(+) [RHEA:24825]
